Protein homeostasis > ubiquitin-proteasome system > ubiquitin-fold protein deconjugation > RUB deconjugation > deneddylase activities > deneddylase (DEN1)
Trifolium pratense, MapMan bin assignment (PLAZA 5.0)

Identifier: 19.2.3.3.2.3
Parent bin: Protein homeostasis > ubiquitin-proteasome system > ubiquitin-fold protein deconjugation > RUB deconjugation > deneddylase activities

Genes assigned to this bin (1):
- TPR.G2989
